RNA processing > RNA surveillance > mRNA deadenylation-dependent decay > mRNA deadenylation
Oryza sativa Kitaake, MapMan bin assignment (PLAZA 5.0)

Identifier: 16.4.2.1
Parent bin: RNA processing > RNA surveillance > mRNA deadenylation-dependent decay
Child terms with annotated genes: RNA processing > RNA surveillance > mRNA deadenylation-dependent decay > mRNA deadenylation > poly(A)-specific ribonuclease (PARN) (1); RNA processing > RNA surveillance > mRNA deadenylation-dependent decay > mRNA deadenylation > CCR4-NOT complex (12)

RNA processing > RNA surveillance > mRNA deadenylation-dependent decay > mRNA deadenylation > poly(A)-specific ribonuclease (PARN) (1):
- OsKitaake04g160800

RNA processing > RNA surveillance > mRNA deadenylation-dependent decay > mRNA deadenylation > CCR4-NOT complex (12):
- OsKitaake10g094000
- OsKitaake11g000016
- OsKitaake01g077200
- OsKitaake02g357600
- OsKitaake03g274600
- OsKitaake05g212600
- OsKitaake03g329600
- OsKitaake03g052300
- OsKitaake03g002600
- OsKitaake12g001940
- OsKitaake12g001800
- OsKitaake10g187800
